Lysine degradation - Emiliania huxleyi
KEGG pathway ehx00310
Organism: Emiliania huxleyi (Eukaryotes > Protists > other Eukaryota > Haptophyta)
The steps and any description are KEGG's general ones. This genome's genes are matched to them by orthology.
Class: Metabolism > Amino acid metabolism

Reactions:
* Crotonoyl-CoA => (S)-3-Hydroxybutanoyl-CoA. (S)-3-Hydroxybutanoyl-CoA <=> Crotonoyl-CoA + H2O (R03026, EC 4.2.1.17). Catalysed by enoyl-CoA hydratase / long-chain 3-hydroxyacyl-CoA dehydrogenase: EMIHUDRAFT_239062, EMIHUDRAFT_436024, EMIHUDRAFT_442209.
* Acetoacetyl-CoA => Acetyl-CoA. 2 Acetyl-CoA <=> CoA + Acetoacetyl-CoA (R00238, EC 2.3.1.9). Catalysed by acetyl-CoA C-acetyltransferase: EMIHUDRAFT_429040.
* L-2-Aminoadipate <=> 2-Oxoadipate. L-2-Aminoadipate + 2-Oxoglutarate <=> 2-Oxoadipate + L-Glutamate (R01939, EC 2.6.1.39). Catalysed by kynurenine/2-aminoadipate aminotransferase: EMIHUDRAFT_452800, EMIHUDRAFT_470587, EMIHUDRAFT_68512, EMIHUDRAFT_95037.
* L-Lysine => N6-(L-1,3-Dicarboxypropyl)-L-lysine. N6-(L-1,3-Dicarboxypropyl)-L-lysine + NADP+ + H2O <=> L-Lysine + 2-Oxoglutarate + NADPH + H+ (R00716, EC 1.5.1.8). Catalysed by alpha-aminoadipic semialdehyde synthase: EMIHUDRAFT_467888, EMIHUDRAFT_74668.
* N6-(L-1,3-Dicarboxypropyl)-L-lysine <=> L-2-Aminoadipate 6-semialdehyde. N6-(L-1,3-Dicarboxypropyl)-L-lysine + NAD+ + H2O <=> L-Glutamate + L-2-Aminoadipate 6-semialdehyde + NADH + H+ (R02313, EC 1.5.1.9). Catalysed by alpha-aminoadipic semialdehyde synthase: EMIHUDRAFT_467888, EMIHUDRAFT_74668.
* Enzyme N6-(dihydrolipoyl)lysine => Enzyme N6-(lipoyl)lysine. Enzyme N6-(dihydrolipoyl)lysine + NAD+ <=> Enzyme N6-(lipoyl)lysine + NADH + H+ (R07618, EC 1.8.1.4). Catalysed by dihydrolipoyl dehydrogenase: DLD2 (EMIHUDRAFT_420435), DLD1 (EMIHUDRAFT_442074), EMIHUDRAFT_452415, EMIHUDRAFT_456579.
* L-Hydroxylysine => 5-Phosphooxy-L-lysine. GTP + L-Hydroxylysine <=> GDP + 5-Phosphooxy-L-lysine (R03378, EC 2.7.1.81). Catalysed by hydroxylysine kinase: EMIHUDRAFT_363286.
* Protein lysine => Protein N6-methyl-L-lysine. Protein lysine + S-Adenosyl-L-methionine <=> Protein N6-methyl-L-lysine + S-Adenosyl-L-homocysteine (R03875, EC 2.1.1.355, 2.1.1.364). Catalysed by [histone H3]-lysine9 N-trimethyltransferase SUV39H: EMIHUDRAFT_457456; [histone H3]-lysine4 N-methyltransferase: EMIHUDRAFT_196287.
* Protein N6-methyl-L-lysine => Protein N6,N6-dimethyl-L-lysine. S-Adenosyl-L-methionine + Protein N6-methyl-L-lysine <=> S-Adenosyl-L-homocysteine + Protein N6,N6-dimethyl-L-lysine (R04866, EC 2.1.1.355). Catalysed by [histone H3]-lysine9 N-trimethyltransferase SUV39H: EMIHUDRAFT_457456.
* Protein N6,N6-dimethyl-L-lysine => Protein N6,N6,N6-trimethyl-L-lysine. S-Adenosyl-L-methionine + Protein N6,N6-dimethyl-L-lysine <=> S-Adenosyl-L-homocysteine + Protein N6,N6,N6-trimethyl-L-lysine (R04867, EC 2.1.1.355). Catalysed by [histone H3]-lysine9 N-trimethyltransferase SUV39H: EMIHUDRAFT_457456.
* N6,N6,N6-Trimethyl-L-lysine => (3S)-3-Hydroxy-N6,N6,N6-trimethyl-L-lysine. N6,N6,N6-Trimethyl-L-lysine + 2-Oxoglutarate + Oxygen <=> (3S)-3-Hydroxy-N6,N6,N6-trimethyl-L-lysine + Succinate + CO2 (R03451, EC 1.14.11.8). Catalysed by trimethyllysine dioxygenase: EMIHUDRAFT_451329.
* 4-Trimethylammoniobutanal => 4-Trimethylammoniobutanoate. 4-Trimethylammoniobutanal + NAD+ + H2O <=> 4-Trimethylammoniobutanoate + NADH + H+ (R03283, EC 1.2.1.3). Catalysed by aldehyde dehydrogenase (NAD+): EMIHUDRAFT_441906, ALDH3 (EMIHUDRAFT_558114).
* 4-Trimethylammoniobutanoate => Carnitine. 4-Trimethylammoniobutanoate + 2-Oxoglutarate + Oxygen <=> Carnitine + Succinate + CO2 (R02397, EC 1.14.11.1). Catalysed by gamma-butyrobetaine dioxygenase: EMIHUDRAFT_313257, EMIHUDRAFT_357110.

Compounds on the reference map, across all species:
Acetyl-CoA; 2-Oxoglutarate; Glycine; Succinate; L-Lysine; Thiamin diphosphate; Butanoyl-CoA; Acetoacetate; 2-Oxoadipate; Acetoacetyl-CoA; L-Pipecolate; 5-Aminopentanoate; N6-(L-1,3-Dicarboxypropyl)-L-lysine; (S)-2,3,4,5-Tetrahydropyridine-2-carboxylate; Carnitine; Glutarate; Glutaryl-CoA; D-Lysine; Crotonoyl-CoA; L-2-Aminoadipate; 5-Aminopentanamide; (R)-2-Hydroxyglutarate; (3S)-3,6-Diaminohexanoate; (S)-3-Hydroxybutanoyl-CoA; 4-Trimethylammoniobutanal; 4-Trimethylammoniobutanoate; (3S,5S)-3,5-Diaminohexanoate; Procollagen 5-hydroxy-L-lysine; (3S)-3-Hydroxy-N6,N6,N6-trimethyl-L-lysine; Cadaverine; Protein lysine; N6-Acetyl-L-lysine; 5-Acetamidopentanoate; (S)-2-Hydroxyglutarate; 6-Amino-2-oxohexanoate; 5-Oxopentanoate; 5-Phosphooxy-L-lysine; (S)-5-Amino-3-oxohexanoic acid; N6,N6,N6-Trimethyl-L-lysine; D-Lysopine; L-2-Aminoadipate 6-semialdehyde; Delta1-Piperideine-2-carboxylate; 5-(D-Galactosyloxy)-L-lysine-procollagen; (2R,5S)-2,5-Diaminohexanoate; L-3-Aminobutyryl-CoA; Protein N6-methyl-L-lysine; Protein N6,N6-dimethyl-L-lysine; Protein N6,N6,N6-trimethyl-L-lysine; 6-Acetamido-2-oxohexanoate; 2-Amino-5-oxohexanoate; [Dihydrolipoyllysine-residue succinyltransferase] S-glutaryldihydrolipoyllysine; 5-Aminopentanal; Enzyme N6-(lipoyl)lysine; Enzyme N6-(dihydrolipoyl)lysine; L-Hydroxylysine; 4-Carboxy-1-hydroxybutyryl-ThPP

Related pathways:
* Citrate cycle (TCA cycle); Lysine biosynthesis; Biotin metabolism
